A KEGG organism pathway
Organism: Moschus berezovskii (Chinese forest musk deer) (Eukaryotes > Animals > Mammals > Artiodactyla)
The steps and any description are KEGG's general ones. This genome's genes are matched to them by orthology.

[Interactions and regulation (reference wiring, genes placed by orthology)]
* CALM2 group (CALM2, CALM3, CALML6, CALM1, CALML4, 129550549 [CALM], 129551800 [CALM], 129554732 [CALM], 129555444 [CALM], 129562351 [CALM], 129563274 [CALM], 129563997 [CALM], 129564337 [CALM]) binds MYO3B/MYO3A.
* MYO3B/MYO3A binds ACTG1/ACTB.
* GNAQ activates PLCB3 group (PLCB3, PLCB4, PLCB1, PLCB2).
* PLCB3 group activates Diacylglycerol and D-myo-Inositol 1,4,5-trisphosphate.
* Diacylglycerol activates PRKCA.
* PRKCA activates TRPC4 by phosphorylation.
* D-myo-Inositol 1,4,5-trisphosphate activates ITPR1.
* Arachidonate activates TRPC4.
* Calcium cation activates PRKCA.
* Calcium cation binds CALM2 group.
* Calcium cation acts indirectly on TRPC4.

[Genes]
* GRK3 (129542379): beta-adrenergic receptor kinase 2 isoform X1 [K00910; EC 2.7.11.15]
* GRK2 (129548707): beta-adrenergic receptor kinase 1 isoform X1 [K00910; EC 2.7.11.15]
* CALM2 (129539293): calmodulin-2 isoform X1 [K02183]
* CALM3 (129546635): calmodulin-3 [K02183]
* 129550549: calmodulin-1-like [K02183]
* CALML6 (129550970): LOW QUALITY PROTEIN: calmodulin-like protein 6 [K02183]
* 129551800: calmodulin-1-like [K02183]
* 129554732: uncharacterized protein LOC129554732 [K02183]
* 129555444: calmodulin-like [K02183]
* 129562351: calmodulin-1-like [K02183]
* CALM1 (129562550): calmodulin-1 isoform X1 [K02183]
* CALML4 (129562982): LOW QUALITY PROTEIN: calmodulin-like protein 4 [K02183]
* 129563274: calmodulin-1-like [K02183]
* 129563997: calmodulin-like [K02183]
* 129564337: calmodulin-1-like [K02183]
* PRKCA (129544793): protein kinase C alpha type isoform X1 [K02677; EC 2.7.11.13]
* CAMK2B (129552563): calcium/calmodulin-dependent protein kinase type II subunit beta isoform X1 [K04515; EC 2.7.11.17]
* CAMK2G (129555700): calcium/calmodulin-dependent protein kinase type II subunit gamma isoform X1 [K04515; EC 2.7.11.17]
* CAMK2A (129558512): calcium/calmodulin-dependent protein kinase type II subunit alpha [K04515; EC 2.7.11.17]
* CAMK2D (129562150): calcium/calmodulin-dependent protein kinase type II subunit delta isoform X1 [K04515; EC 2.7.11.17]
* GNAQ (129556766): guanine nucleotide-binding protein G(q) subunit alpha [K04634]
* ITPR1 (129548039): inositol 1,4,5-trisphosphate receptor type 1 [K04958]
* TRPC4 (129556317): short transient receptor potential channel 4 isoform X1 [K04967]
* ACTG1 (129544620): actin, cytoplasmic 2 [K05692]
* ACTB (129545772): actin, cytoplasmic 1 [K05692]
* PLCB3 (129548814): 1-phosphatidylinositol 4,5-bisphosphate phosphodiesterase beta-3 isoform X1 [K05858; EC 3.1.4.11]
* PLCB4 (129556526): 1-phosphatidylinositol 4,5-bisphosphate phosphodiesterase beta-4 isoform X1 [K05858; EC 3.1.4.11]
* PLCB1 (129556560): 1-phosphatidylinositol 4,5-bisphosphate phosphodiesterase beta-1 isoform X1 [K05858; EC 3.1.4.11]
* PLCB2 (129563187): 1-phosphatidylinositol 4,5-bisphosphate phosphodiesterase beta-2 isoform X1 [K05858; EC 3.1.4.11]
* MYO3B (129538349): myosin-IIIb [K08834; EC 2.7.11.1]
* MYO3A (129557888): myosin-IIIa [K08834; EC 2.7.11.1]
* DAGLB (129545755): diacylglycerol lipase-beta [K13806; EC 3.1.1.116]
* DAGLA (129548888): diacylglycerol lipase-alpha [K13806; EC 3.1.1.116]
* PPEF1 (129535091): serine/threonine-protein phosphatase with EF-hands 1 isoform X1 [K13807; EC 3.1.3.16]
* PPEF2 (129561533): serine/threonine-protein phosphatase with EF-hands 2 [K13807; EC 3.1.3.16]

Name of this pathway: Phototransduction - fly - Moschus berezovskii (Chinese forest musk deer)
KEGG pathway mbez04745
Class: Organismal Systems > Sensory system
